One subsystem of EMBL GEMs Methylobacterium phyllostachyos BL47, a genome-scale metabolic model of Methylobacterium phyllostachyos BL47: 3 reactions and 2 genes.
The model file names no subsystems; reactions are grouped by the subsystem or pathway that their identifiers have in BiGG, VMH, KEGG or MetaCyc, so a group may be only a fragment of its pathway.

1. Cyanate transport via proton symport
   Cyanate [extracellular space] + H+ [extracellular space] -> Cyanate [cytosol] + H+ [cytosol]
   Genes: WP_091713307.1

2. D-glucarate transport via proton symport, reversible
   D-Glucarate [extracellular space] + H+ [extracellular space] <-> D-Glucarate [cytosol] + H+ [cytosol]
   Genes: WP_091718355.1

3. 3-hydroxycinnamic acid transport via proton symport, reversible
   3-hydroxycinnamic acid [extracellular space] + H+ [extracellular space] <-> 3-hydroxycinnamic acid [cytosol] + H+ [cytosol]

Subsystem: Putative Transporters